A KEGG organism pathway
Organism: Chitinophaga agri (Prokaryotes > Bacteria > Bacteroidota > Chitinophaga)
Genes are placed on KEGG's reference pathway by orthology. The organism may not use every step.

[Reaction sequence 1]
Step 1: alpha-D-Glucose => alpha-D-Glucose 6-phosphate. ATP + alpha-D-Glucose <=> ADP + alpha-D-Glucose 6-phosphate (R01786, EC 2.7.1.2). Catalysed by glucokinase: GWR21_12260. Alternatively: Polyphosphate + alpha-D-Glucose <=> Polyphosphate + alpha-D-Glucose 6-phosphate (R02189, EC 2.7.1.63). Catalysed by polyphosphate glucokinase: GWR21_02425.
Step 2: alpha-D-Glucose 6-phosphate <=> D-Fructose 6-phosphate (R13199, EC 5.3.1.9). Catalysed by glucose-6-phosphate isomerase: pgi (GWR21_08065).
Step 3: D-Fructose 6-phosphate => D-Fructose 1,6-bisphosphate. ATP + D-Fructose 6-phosphate <=> ADP + D-Fructose 1,6-bisphosphate (R00756, EC 2.7.1.11). Catalysed by 6-phosphofructokinase 1: pfkA (GWR21_26870); 6-phosphofructokinase 2: GWR21_00735.
Step 4: D-Fructose 1,6-bisphosphate <=> Glycerone phosphate + D-Glyceraldehyde 3-phosphate (R01068, EC 4.1.2.13). Catalysed by fructose-bisphosphate aldolase, class II: fbaA (GWR21_05130); fructose-bisphosphate aldolase, class I: GWR21_26300.
Step 5: Glycerone phosphate <=> D-Glyceraldehyde 3-phosphate. D-Glyceraldehyde 3-phosphate <=> Glycerone phosphate (R01015, EC 5.3.1.1). Catalysed by triosephosphate isomerase (TIM): GWR21_10790.
Step 6: D-Glyceraldehyde 3-phosphate <=> 3-Phospho-D-glyceroyl phosphate. D-Glyceraldehyde 3-phosphate + Orthophosphate + NAD+ <=> 3-Phospho-D-glyceroyl phosphate + NADH + H+ (R01061, EC 1.2.1.12). Catalysed by glyceraldehyde 3-phosphate dehydrogenase (phosphorylating): gap (GWR21_08150), gap (GWR21_22375).
Step 7: 3-Phospho-D-glyceroyl phosphate <=> 3-Phospho-D-glycerate. ATP + 3-Phospho-D-glycerate <=> ADP + 3-Phospho-D-glyceroyl phosphate (R01512, EC 2.7.2.3). Catalysed by phosphoglycerate kinase: GWR21_22380.
Step 8: 3-Phospho-D-glycerate <=> 2-Phospho-D-glycerate. 2-Phospho-D-glycerate <=> 3-Phospho-D-glycerate (R01518, EC 5.4.2.11, 5.4.2.12). Catalysed by 2,3-bisphosphoglycerate-independent phosphoglycerate mutase: GWR21_18015; 2,3-bisphosphoglycerate-dependent phosphoglycerate mutase: GWR21_29110.
Step 9: 2-Phospho-D-glycerate <=> Phosphoenolpyruvate. 2-Phospho-D-glycerate <=> Phosphoenolpyruvate + H2O (R00658, EC 4.2.1.11). Catalysed by enolase 1/2/3: eno (GWR21_21385).
Step 10: Phosphoenolpyruvate => Pyruvate. ATP + Pyruvate <=> ADP + Phosphoenolpyruvate (R00200, EC 2.7.1.40). Catalysed by pyruvate kinase: pyk (GWR21_26865).

[Reaction sequence 2]
Step 1: Oxaloacetate => Phosphoenolpyruvate. ATP + Oxaloacetate <=> ADP + Phosphoenolpyruvate + CO2 (R00341, EC 4.1.1.49). Catalysed by phosphoenolpyruvate carboxykinase (ATP): pckA (GWR21_13975).
Step 2: Phosphoenolpyruvate <=> 2-Phospho-D-glycerate. Reaction R00658 (eno), as in step 9 of reaction sequence 1.
Step 3: 2-Phospho-D-glycerate <=> 3-Phospho-D-glycerate. Reaction R01518 (GWR21_18015, GWR21_29110), as in step 8 of reaction sequence 1.
Step 4: 3-Phospho-D-glycerate <=> 3-Phospho-D-glyceroyl phosphate. Reaction R01512 (GWR21_22380), as in step 7 of reaction sequence 1.
Step 5: 3-Phospho-D-glyceroyl phosphate <=> D-Glyceraldehyde 3-phosphate. Reaction R01061 (gap), as in step 6 of reaction sequence 1.
Step 6: D-Glyceraldehyde 3-phosphate <=> Glycerone phosphate. Reaction R01015 (GWR21_10790), as in step 5 of reaction sequence 1.
Step 7: Glycerone phosphate + D-Glyceraldehyde 3-phosphate <=> D-Fructose 1,6-bisphosphate. Reaction R01068 (fbaA, GWR21_26300), as in step 4 of reaction sequence 1.
Step 8: D-Fructose 1,6-bisphosphate => D-Fructose 6-phosphate. D-Fructose 1,6-bisphosphate + H2O <=> D-Fructose 6-phosphate + Orthophosphate (R00762, EC 3.1.3.11). Catalysed by fructose-1,6-bisphosphatase I: fbp (GWR21_07645).

[Reaction sequence 3]
Step 1: Pyruvate + Thiamin diphosphate => 2-(alpha-Hydroxyethyl)thiamine diphosphate. Pyruvate + Thiamin diphosphate <=> 2-(alpha-Hydroxyethyl)thiamine diphosphate + CO2 (R00014, EC 1.2.4.1). Catalysed by pyruvate dehydrogenase E1 component subunit alpha: pdhA (GWR21_07880); pyruvate dehydrogenase E1 component subunit beta: GWR21_11705.
Step 2: 2-(alpha-Hydroxyethyl)thiamine diphosphate + Enzyme N6-(lipoyl)lysine <=> [Dihydrolipoyllysine-residue acetyltransferase] S-acetyldihydrolipoyllysine + Thiamin diphosphate (R03270, EC 1.2.4.1). Catalysed by pyruvate dehydrogenase E1 component subunit alpha: pdhA; pyruvate dehydrogenase E1 component subunit beta: GWR21_11705.
Step 3: [Dihydrolipoyllysine-residue acetyltransferase] S-acetyldihydrolipoyllysine <=> Acetyl-CoA + Enzyme N6-(dihydrolipoyl)lysine. Acetyl-CoA + Enzyme N6-(dihydrolipoyl)lysine <=> CoA + [Dihydrolipoyllysine-residue acetyltransferase] S-acetyldihydrolipoyllysine (R02569, EC 2.3.1.12). Catalysed by pyruvate dehydrogenase E2 component (dihydrolipoyllysine-residue acetyltransferase): GWR21_14665.
  Alternative to steps 1-3: Pyruvate => Acetyl-CoA. Pyruvate + CoA + NAD+ <=> Acetyl-CoA + CO2 + NADH + H+ (R00209, EC 1.2.1.104). Catalysed by pyruvate dehydrogenase E1 component subunit alpha: pdhA; pyruvate dehydrogenase E1 component subunit beta: GWR21_11705; dihydrolipoyl dehydrogenase: lpdA (GWR21_11055); pyruvate dehydrogenase E2 component (dihydrolipoyllysine-residue acetyltransferase): GWR21_14665. Alternatively: 2 Reduced ferredoxin + Acetyl-CoA + CO2 + 2 H+ <=> 2 Oxidized ferredoxin + Pyruvate + CoA (R01196, EC 1.2.7.11). Catalysed by 2-oxoglutarate/2-oxoacid ferredoxin oxidoreductase subunit alpha: GWR21_21345; 2-oxoglutarate/2-oxoacid ferredoxin oxidoreductase subunit beta: GWR21_20720.
Step 4: Enzyme N6-(dihydrolipoyl)lysine <=> Enzyme N6-(lipoyl)lysine. Enzyme N6-(dihydrolipoyl)lysine + NAD+ <=> Enzyme N6-(lipoyl)lysine + NADH + H+ (R07618, EC 1.8.1.4). Catalysed by dihydrolipoyl dehydrogenase: lpdA.

[Further reactions]
  alpha-D-Glucose <=> beta-D-Glucose (R01602, EC 5.1.3.3). Catalysed by aldose 1-epimerase: GWR21_05410, GWR21_18075, GWR21_25065.
  beta-D-Glucose => beta-D-Glucose 6-phosphate. ATP + beta-D-Glucose <=> ADP + beta-D-Glucose 6-phosphate (R01600, EC 2.7.1.2). Catalysed by glucokinase: GWR21_12260.
  beta-D-Glucose => beta-D-Glucose 6-phosphate. Polyphosphate + beta-D-Glucose <=> Polyphosphate + beta-D-Glucose 6-phosphate (R02187, EC 2.7.1.63). Catalysed by polyphosphate glucokinase: GWR21_02425.
  alpha-D-Glucose 6-phosphate <=> beta-D-Glucose 6-phosphate (R02739, EC 5.3.1.9). Catalysed by glucose-6-phosphate isomerase: pgi.
  alpha-D-Glucose 6-phosphate <=> beta-D-Fructose 6-phosphate (R02740, EC 5.3.1.9). Catalysed by glucose-6-phosphate isomerase: pgi.
  D-Glyceraldehyde 3-phosphate => 3-Phospho-D-glycerate. D-Glyceraldehyde 3-phosphate + NADP+ + H2O <=> 3-Phospho-D-glycerate + NADPH + H+ (R01058, EC 1.2.1.9). Catalysed by glyceraldehyde-3-phosphate dehydrogenase (NADP+): GWR21_21955.
  Pyruvate <=> Phosphoenolpyruvate. ATP + Pyruvate + H2O <=> AMP + Phosphoenolpyruvate + Orthophosphate (R00199, EC 2.7.9.2). Catalysed by pyruvate, water dikinase: ppsA (GWR21_00670), ppsA (GWR21_16675).
  Acetate => Acetyl-CoA. ATP + Acetate + CoA <=> AMP + Diphosphate + Acetyl-CoA (R00235, EC 6.2.1.1). Catalysed by acetyl-CoA synthetase: acs (GWR21_20150).
  Acetaldehyde <=> Acetate. Acetaldehyde + NAD+ + H2O <=> Acetate + NADH + H+ (R00710, EC 1.2.1.3). Catalysed by aldehyde dehydrogenase (NAD+): GWR21_01925, GWR21_17890.
  Acetaldehyde <=> Acetate. Acetaldehyde + NADP+ + H2O <=> Acetate + NADPH + H+ (R00711, EC 1.2.1.-). Catalysed by aldehyde dehydrogenase: GWR21_02850.
  Ethanol <=> Acetaldehyde. Ethanol + NADP+ <=> Acetaldehyde + NADPH + H+ (R00746, EC 1.1.1.2). Catalysed by alcohol/geraniol dehydrogenase (NADP+): GWR21_26325; alcohol dehydrogenase (NADP+): GWR21_02640.
  Ethanol <=> Acetaldehyde. Ethanol + NAD+ <=> Acetaldehyde + NADH + H+ (R00754, EC 1.1.1.1). Catalysed by S-(hydroxymethyl)glutathione dehydrogenase / alcohol dehydrogenase: GWR21_30910; alcohol dehydrogenase, propanol-preferring: GWR21_04570.
  D-Glucose 1-phosphate => alpha-D-Glucose. D-Glucose 1-phosphate + H2O <=> alpha-D-Glucose + Orthophosphate (R00947, EC 3.1.3.10). Catalysed by glucose-1-phosphatase: GWR21_18850.
  D-Glucose 1-phosphate <=> alpha-D-Glucose 6-phosphate (R00959, EC 5.4.2.2). Catalysed by phosphoglucomutase: GWR21_09595.

This pathway is Glycolysis / Gluconeogenesis - Chitinophaga agri.
KEGG pathway chih00010
Class: Metabolism > Carbohydrate metabolism

[Modules complete in this genome]
  Glycolysis, core module involving three-carbon compounds (M00002)
  Gluconeogenesis, oxaloacetate => fructose-6P (M00003)
  Glycolysis (Embden-Meyerhof pathway), glucose => pyruvate (M00001)
  Pyruvate oxidation, pyruvate => acetyl-CoA (M00307)
